Minicystis-rosea (paromita98/RECONSTRUCTION-OF-GENOME-SCALE-METABOLIC-MODEL): gondoate biosynthesis (anaerobic)
Organism: Minicystis rosea
56 reactions and 12 genes.

1. Dodecanoyl-[acyl-carrier protein]:malonyl-CoA C-acyltransferase(decarboxylating, oxoacyl- and enoyl-reducing) (rxn05324_c0), EC 2.3.1.86
   H+ + NADH + (2E)-Dodecenoyl-[acp] → NAD + Dodecanoyl-ACP  (cytosol)
   Genes: NZ_CP016211_1_13304001_13305551 or NZ_CP016211_1_13551650_13550145 or NZ_CP016211_1_3178756_3177104 or NZ_CP016211_1_5282130_5280631 or NZ_CP016211_1_8035431_8036960 or NZ_CP016211_1_8438867_8440465 or NZ_CP016211_1_9373393_9375018

2. dodecanoyl-[acyl-carrier-protein]:malonyl-[acyl-carrier-protein] C-acyltransferase (decarboxylating) (rxn05345_c0), EC 2.3.1.86
   H+ + Dodecanoyl-ACP + Malonyl-acyl-carrierprotein- → CO2 + 3-oxotetradecanoyl-acp + ACP  (cytosol)
   Genes: NZ_CP016211_1_13304001_13305551 or NZ_CP016211_1_13551650_13550145 or NZ_CP016211_1_13983376_13982402 or NZ_CP016211_1_3178756_3177104 or NZ_CP016211_1_3443720_3442746 or NZ_CP016211_1_5282130_5280631 or NZ_CP016211_1_5654920_5653655 or NZ_CP016211_1_5961538_5960567 or NZ_CP016211_1_8035431_8036960 or NZ_CP016211_1_8438867_8440465 or NZ_CP016211_1_9373393_9375018

3. (3R)-3-Hydroxytetradecanoyl-[acyl-carrier-protein]:NADP+ oxidoreductase (rxn05342_c0), EC 2.3.1.86
   NADP + HMA ⇌ H+ + NADPH + 3-oxotetradecanoyl-acp  (cytosol)
   Genes: NZ_CP016211_1_13304001_13305551 or NZ_CP016211_1_13551650_13550145 or NZ_CP016211_1_3178756_3177104 or NZ_CP016211_1_3427563_3426823 or NZ_CP016211_1_5282130_5280631 or NZ_CP016211_1_8035431_8036960 or NZ_CP016211_1_8438867_8440465 or NZ_CP016211_1_9373393_9375018

4. (3R)-3-Hydroxybutanoyl-[acyl-carrier-protein] hydro-lyase (rxn05329_c0), EC 4.2.1.59, 4.2.1.58, 4.2.1.60, 4.2.1.61
   (R)-3-Hydroxybutanoyl-[acyl-carrier protein] → H2O + But-2-enoyl-[acyl-carrier protein]  (cytosol)

5. Butyryl-[acyl-carrier protein]:malonyl-CoA C-acyltransferase(decarboxylating, oxoacyl- and enoyl-reducing) (rxn05322_c0), EC 2.3.1.86
   H+ + NADH + But-2-enoyl-[acyl-carrier protein] → NAD + Butyryl-ACP  (cytosol)
   Genes: NZ_CP016211_1_13304001_13305551 or NZ_CP016211_1_13551650_13550145 or NZ_CP016211_1_3178756_3177104 or NZ_CP016211_1_5282130_5280631 or NZ_CP016211_1_8035431_8036960 or NZ_CP016211_1_8438867_8440465 or NZ_CP016211_1_9373393_9375018

6. butyryl-[acyl-carrier protein]:malonyl-[acyl-carrier-protein] C-acyltransferase (decarboxylating) (rxn05346_c0), EC 2.3.1.86
   H+ + Butyryl-ACP + Malonyl-acyl-carrierprotein- → CO2 + 3-Oxohexanoyl-[acp] + ACP  (cytosol)
   Genes: NZ_CP016211_1_13304001_13305551 or NZ_CP016211_1_13551650_13550145 or NZ_CP016211_1_13983376_13982402 or NZ_CP016211_1_3178756_3177104 or NZ_CP016211_1_3443720_3442746 or NZ_CP016211_1_5282130_5280631 or NZ_CP016211_1_5654920_5653655 or NZ_CP016211_1_5961538_5960567 or NZ_CP016211_1_8035431_8036960 or NZ_CP016211_1_8438867_8440465 or NZ_CP016211_1_9373393_9375018

7. (3R)-3-Hydroxyhexanoyl-[acyl-carrier-protein]:NADP+ oxidoreductase (rxn05337_c0), EC 2.3.1.86
   NADP + D-3-Hydroxyhexanoyl-[acp] ⇌ H+ + NADPH + 3-Oxohexanoyl-[acp]  (cytosol)
   Genes: NZ_CP016211_1_13304001_13305551 or NZ_CP016211_1_13551650_13550145 or NZ_CP016211_1_3178756_3177104 or NZ_CP016211_1_3427563_3426823 or NZ_CP016211_1_5282130_5280631 or NZ_CP016211_1_8035431_8036960 or NZ_CP016211_1_8438867_8440465 or NZ_CP016211_1_9373393_9375018

8. 3-hydroxyacyl-[acyl-carrier-protein] dehydratase (n-C4:0) (rxn07981_c0), EC 4.2.1.59, 4.2.1.58, 4.2.1.60, 4.2.1.61
   (R)-3-Hydroxyacyl-[acyl-carrier protein] ⇌ H2O + But-2-enoyl-[acyl-carrier protein]  (cytosol)

9. (3R)-3-Hydroxybutanoyl-[acyl-carrier-protein] hydro-lyase (rxn05330_c0), EC 2.3.1.86
   D-3-Hydroxyhexanoyl-[acp] ⇌ H2O + (2E)-Hexenoyl-[acp]  (cytosol)
   Genes: NZ_CP016211_1_13304001_13305551 or NZ_CP016211_1_13551650_13550145 or NZ_CP016211_1_3178756_3177104 or NZ_CP016211_1_5282130_5280631 or NZ_CP016211_1_8035431_8036960 or NZ_CP016211_1_8438867_8440465 or NZ_CP016211_1_9373393_9375018

10. Hexanoyl-[acyl-carrier protein]:malonyl-CoA C-acyltransferase(decarboxylating, oxoacyl- and enoyl-reducing) (rxn05326_c0), EC 2.3.1.86
   H+ + NADH + (2E)-Hexenoyl-[acp] → NAD + Hexanoyl-ACP  (cytosol)
   Genes: NZ_CP016211_1_13304001_13305551 or NZ_CP016211_1_13551650_13550145 or NZ_CP016211_1_3178756_3177104 or NZ_CP016211_1_5282130_5280631 or NZ_CP016211_1_8035431_8036960 or NZ_CP016211_1_8438867_8440465 or NZ_CP016211_1_9373393_9375018

11. hexanoyl-[acyl-carrier protein]:malonyl-[acyl-carrier-protein] C-acyltransferase (decarboxylating) (rxn05350_c0), EC 2.3.1.86
   H+ + Hexanoyl-ACP + Malonyl-acyl-carrierprotein- → CO2 + 3-oxooctanoyl-acp + ACP  (cytosol)
   Genes: NZ_CP016211_1_13304001_13305551 or NZ_CP016211_1_13551650_13550145 or NZ_CP016211_1_13983376_13982402 or NZ_CP016211_1_3178756_3177104 or NZ_CP016211_1_3443720_3442746 or NZ_CP016211_1_5282130_5280631 or NZ_CP016211_1_5654920_5653655 or NZ_CP016211_1_5961538_5960567 or NZ_CP016211_1_8035431_8036960 or NZ_CP016211_1_8438867_8440465 or NZ_CP016211_1_9373393_9375018

12. (3R)-3-Hydroxyoctanoyl-[acyl-carrier-protein]:NADP+ oxidoreductase (rxn05341_c0), EC 2.3.1.86
   NADP + (R)-3-Hydroxyoctanoyl-[acyl-carrier protein] ⇌ H+ + NADPH + 3-oxooctanoyl-acp  (cytosol)
   Genes: NZ_CP016211_1_13304001_13305551 or NZ_CP016211_1_13551650_13550145 or NZ_CP016211_1_3178756_3177104 or NZ_CP016211_1_3427563_3426823 or NZ_CP016211_1_5282130_5280631 or NZ_CP016211_1_8035431_8036960 or NZ_CP016211_1_8438867_8440465 or NZ_CP016211_1_9373393_9375018

13. (3R)-3-Hydroxypalmitoyl-[acyl-carrier-protein] hydro-lyase (rxn05332_c0), EC 2.3.1.86
   R-3-hydroxypalmitoyl-acyl-carrierprotein- ⇌ H2O + (2E)-Hexadecenoyl-[acp]  (cytosol)
   Genes: NZ_CP016211_1_13304001_13305551 or NZ_CP016211_1_13551650_13550145 or NZ_CP016211_1_3178756_3177104 or NZ_CP016211_1_5282130_5280631 or NZ_CP016211_1_8035431_8036960 or NZ_CP016211_1_8438867_8440465 or NZ_CP016211_1_9373393_9375018

14. Hexadecanoyl-[acyl-carrier protein]:malonyl-CoA C-acyltransferase(decarboxylating, oxoacyl- and enoyl-reducing) (rxn05328_c0), EC 2.3.1.86
   H+ + NADH + (2E)-Hexadecenoyl-[acp] → NAD + hexadecanoyl-acp  (cytosol)
   Genes: NZ_CP016211_1_13304001_13305551 or NZ_CP016211_1_13551650_13550145 or NZ_CP016211_1_3178756_3177104 or NZ_CP016211_1_5282130_5280631 or NZ_CP016211_1_8035431_8036960 or NZ_CP016211_1_8438867_8440465 or NZ_CP016211_1_9373393_9375018

15. trans hexadecenoyl-[acp] reductase (rxn08392_c0), EC 1.3.1.9
   H+ + NADH + (2E)-Hexadecenoyl-[acp] → NAD + Palmitoyl-ACP  (cytosol)

16. 3-oxoacyl-[acyl-carrier-protein] synthase (n-C18:0) (rxn08001_c0), EC 2.3.1.179, 2.3.1.41
   H+ + Malonyl-acyl-carrierprotein- + Palmitoyl-ACP → CO2 + ACP + 3-Oxooctadecanoyl-[acyl-carrier protein]  (cytosol)
   Genes: NZ_CP016211_1_5654920_5653655

17. 3-oxoacyl-[acyl-carrier-protein] reductase (n-C18:0) (rxn07992_c0), EC 1.1.1.100
   H+ + NADPH + 3-Oxooctadecanoyl-[acyl-carrier protein] ⇌ NADP + R-3-Hydroxyoctadecanoyl-acyl-carrierprotein-  (cytosol)
   Genes: NZ_CP016211_1_3427563_3426823

18. 3-hydroxyacyl-[acyl-carrier-protein] dehydratase (n-C18:0) (rxn07979_c0), EC 4.2.1.59, 4.2.1.58, 4.2.1.60, 4.2.1.61
   R-3-Hydroxyoctadecanoyl-acyl-carrierprotein- → H2O + trans-octadec-2-enoyl-[acyl-carrier protein]  (cytosol)

19. (3R)-3-Hydroxybutanoyl-[acyl-carrier-protein] hydro-lyase (rxn05334_c0), EC 2.3.1.86
   (R)-3-Hydroxyoctanoyl-[acyl-carrier protein] → H2O + (2E)-Octenoyl-[acp]  (cytosol)
   Genes: NZ_CP016211_1_13304001_13305551 or NZ_CP016211_1_13551650_13550145 or NZ_CP016211_1_3178756_3177104 or NZ_CP016211_1_5282130_5280631 or NZ_CP016211_1_8035431_8036960 or NZ_CP016211_1_8438867_8440465 or NZ_CP016211_1_9373393_9375018

20. Octanoyl-[acyl-carrier protein]:malonyl-CoA C-acyltransferase(decarboxylating, oxoacyl- and enoyl-reducing) (rxn05325_c0), EC 2.3.1.86
   H+ + NADH + (2E)-Octenoyl-[acp] → NAD + Octanoyl-ACP  (cytosol)
   Genes: NZ_CP016211_1_13304001_13305551 or NZ_CP016211_1_13551650_13550145 or NZ_CP016211_1_3178756_3177104 or NZ_CP016211_1_5282130_5280631 or NZ_CP016211_1_8035431_8036960 or NZ_CP016211_1_8438867_8440465 or NZ_CP016211_1_9373393_9375018

21. Octanoyl-[acyl-carrier protein]:malonyl-[acyl-carrier-protein] C-acyltransferase (decarboxylating) (rxn05343_c0), EC 2.3.1.86
   H+ + Octanoyl-ACP + Malonyl-acyl-carrierprotein- → CO2 + 3-oxodecanoyl-acp + ACP  (cytosol)
   Genes: NZ_CP016211_1_13304001_13305551 or NZ_CP016211_1_13551650_13550145 or NZ_CP016211_1_13983376_13982402 or NZ_CP016211_1_3178756_3177104 or NZ_CP016211_1_3443720_3442746 or NZ_CP016211_1_5282130_5280631 or NZ_CP016211_1_5654920_5653655 or NZ_CP016211_1_5961538_5960567 or NZ_CP016211_1_8035431_8036960 or NZ_CP016211_1_8438867_8440465 or NZ_CP016211_1_9373393_9375018

22. (3R)-3-Hydroxydecanoyl-[acyl-carrier-protein]:NADP+ oxidoreductase (rxn05338_c0), EC 2.3.1.86
   H+ + NADPH + 3-oxodecanoyl-acp → NADP + (R)-3-Hydroxydecanoyl-[acyl-carrier protein]  (cytosol)
   Genes: NZ_CP016211_1_13304001_13305551 or NZ_CP016211_1_13551650_13550145 or NZ_CP016211_1_3178756_3177104 or NZ_CP016211_1_3427563_3426823 or NZ_CP016211_1_5282130_5280631 or NZ_CP016211_1_8035431_8036960 or NZ_CP016211_1_8438867_8440465 or NZ_CP016211_1_9373393_9375018

23. (3R)-3-Hydroxybutanoyl-[acyl-carrier-protein] hydro-lyase (rxn05333_c0), EC 2.3.1.86
   (R)-3-Hydroxydecanoyl-[acyl-carrier protein] ⇌ H2O + (2E)-Decenoyl-[acp]  (cytosol)
   Genes: NZ_CP016211_1_13304001_13305551 or NZ_CP016211_1_13551650_13550145 or NZ_CP016211_1_3178756_3177104 or NZ_CP016211_1_5282130_5280631 or NZ_CP016211_1_8035431_8036960 or NZ_CP016211_1_8438867_8440465 or NZ_CP016211_1_9373393_9375018

24. Decanoyl-[acyl-carrier protein]:malonyl-CoA C-acyltransferase(decarboxylating, oxoacyl- and enoyl-reducing) (rxn05327_c0), EC 2.3.1.86
   H+ + NADH + (2E)-Decenoyl-[acp] → NAD + Decanoyl-ACP  (cytosol)
   Genes: NZ_CP016211_1_13304001_13305551 or NZ_CP016211_1_13551650_13550145 or NZ_CP016211_1_3178756_3177104 or NZ_CP016211_1_5282130_5280631 or NZ_CP016211_1_8035431_8036960 or NZ_CP016211_1_8438867_8440465 or NZ_CP016211_1_9373393_9375018

25. Decanoyl-[acyl-carrier protein]:malonyl-[acyl-carrier-protein] C-acyltransferase (decarboxylating) (rxn05348_c0), EC 2.3.1.86
   H+ + Decanoyl-ACP + Malonyl-acyl-carrierprotein- → CO2 + 3-oxododecanoyl-acp + ACP  (cytosol)
   Genes: NZ_CP016211_1_13304001_13305551 or NZ_CP016211_1_13551650_13550145 or NZ_CP016211_1_13983376_13982402 or NZ_CP016211_1_3178756_3177104 or NZ_CP016211_1_3443720_3442746 or NZ_CP016211_1_5282130_5280631 or NZ_CP016211_1_5654920_5653655 or NZ_CP016211_1_5961538_5960567 or NZ_CP016211_1_8035431_8036960 or NZ_CP016211_1_8438867_8440465 or NZ_CP016211_1_9373393_9375018

26. (3R)-3-Hydroxydodecanoyl-[acyl-carrier-protein]:NADP+ oxidoreductase (rxn05340_c0), EC 2.3.1.86
   NADP + D-3-Hydroxydodecanoyl-[acp] ⇌ H+ + NADPH + 3-oxododecanoyl-acp  (cytosol)
   Genes: NZ_CP016211_1_13304001_13305551 or NZ_CP016211_1_13551650_13550145 or NZ_CP016211_1_3178756_3177104 or NZ_CP016211_1_3427563_3426823 or NZ_CP016211_1_5282130_5280631 or NZ_CP016211_1_8035431_8036960 or NZ_CP016211_1_8438867_8440465 or NZ_CP016211_1_9373393_9375018

27. (3R)-3-Hydroxypalmitoyl-[acyl-carrier-protein] hydro-lyase (rxn05335_c0), EC 2.3.1.86
   HMA ⇌ H2O + (2E)-Tetradecenoyl-[acp]  (cytosol)
   Genes: NZ_CP016211_1_13304001_13305551 or NZ_CP016211_1_13551650_13550145 or NZ_CP016211_1_3178756_3177104 or NZ_CP016211_1_5282130_5280631 or NZ_CP016211_1_8035431_8036960 or NZ_CP016211_1_8438867_8440465 or NZ_CP016211_1_9373393_9375018

28. Tetradecanoyl-[acyl-carrier protein]:malonyl-CoA C-acyltransferase(decarboxylating, oxoacyl- and enoyl-reducing) (rxn05323_c0), EC 2.3.1.86
   H+ + NADH + (2E)-Tetradecenoyl-[acp] → NAD + Myristoyl-ACP  (cytosol)
   Genes: NZ_CP016211_1_13304001_13305551 or NZ_CP016211_1_13551650_13550145 or NZ_CP016211_1_3178756_3177104 or NZ_CP016211_1_5282130_5280631 or NZ_CP016211_1_8035431_8036960 or NZ_CP016211_1_8438867_8440465 or NZ_CP016211_1_9373393_9375018

29. Tetradecanoyl-[acyl-carrier protein]:malonyl-[acyl-carrier-protein] C-acyltransferase (decarboxylating) (rxn05344_c0), EC 2.3.1.86
   H+ + Myristoyl-ACP + Malonyl-acyl-carrierprotein- → CO2 + 3-oxohexadecanoyl-acp + ACP  (cytosol)
   Genes: NZ_CP016211_1_13304001_13305551 or NZ_CP016211_1_13551650_13550145 or NZ_CP016211_1_13983376_13982402 or NZ_CP016211_1_3178756_3177104 or NZ_CP016211_1_3443720_3442746 or NZ_CP016211_1_5282130_5280631 or NZ_CP016211_1_5654920_5653655 or NZ_CP016211_1_5961538_5960567 or NZ_CP016211_1_8035431_8036960 or NZ_CP016211_1_8438867_8440465 or NZ_CP016211_1_9373393_9375018

30. (3R)-3-Hydroxypalmitoyl-[acyl-carrier-protein]:NADP+ oxidoreductase (rxn05336_c0), EC 2.3.1.86
   NADP + R-3-hydroxypalmitoyl-acyl-carrierprotein- ⇌ H+ + NADPH + 3-oxohexadecanoyl-acp  (cytosol)
   Genes: NZ_CP016211_1_13304001_13305551 or NZ_CP016211_1_13551650_13550145 or NZ_CP016211_1_3178756_3177104 or NZ_CP016211_1_3427563_3426823 or NZ_CP016211_1_5282130_5280631 or NZ_CP016211_1_8035431_8036960 or NZ_CP016211_1_8438867_8440465 or NZ_CP016211_1_9373393_9375018

31. (3R)-3-Hydroxybutanoyl-[acyl-carrier protein]:NADP+ oxidoreductase (rxn05339_c0), EC 2.3.1.86
   NADP + (R)-3-Hydroxybutanoyl-[acyl-carrier protein] ⇌ H+ + NADPH + Acetoacetyl-ACP  (cytosol)
   Genes: NZ_CP016211_1_13304001_13305551 or NZ_CP016211_1_13551650_13550145 or NZ_CP016211_1_3178756_3177104 or NZ_CP016211_1_3427563_3426823 or NZ_CP016211_1_5282130_5280631 or NZ_CP016211_1_8035431_8036960 or NZ_CP016211_1_8438867_8440465 or NZ_CP016211_1_9373393_9375018

32. Acyl-[acyl-carrier-protein]:malonyl-[acyl-carrier-protein] C-acyltransferase (decarboxylating) (rxn05347_c0), EC 2.3.1.86
   H+ + Malonyl-acyl-carrierprotein- + Acetyl-ACP → CO2 + Acetoacetyl-ACP + ACP  (cytosol)
   Genes: NZ_CP016211_1_13304001_13305551 or NZ_CP016211_1_13551650_13550145 or NZ_CP016211_1_13983376_13982402 or NZ_CP016211_1_3178756_3177104 or NZ_CP016211_1_3443720_3442746 or NZ_CP016211_1_5282130_5280631 or NZ_CP016211_1_5654920_5653655 or NZ_CP016211_1_5961538_5960567 or NZ_CP016211_1_8035431_8036960 or NZ_CP016211_1_8438867_8440465 or NZ_CP016211_1_9373393_9375018

33. acyl-[acyl-carrier-protein]:NAD+ oxidoreductase (rxn05994_c0), EC 1.3.1.9
   H+ + NADH + trans-2,3-Dehydroacyl-[acyl-carrier protein] → NAD + Acyl-[acyl-carrier protein]  (cytosol)

34. (3R)-3-Hydroxypalmitoyl-[acyl-carrier protein] hydro-lyase (rxn06698_c0), EC 4.2.1.59, 4.2.1.58, 4.2.1.60, 4.2.1.61
   R-3-hydroxypalmitoyl-acyl-carrierprotein- ⇌ H2O + 2-Hexadecenoyl-[acyl-carrier protein]  (cytosol)

35. rxn07579 (rxn07579_c0), EC 1.3.1.9
   H+ + NADH + (2E)-Octadecenoyl-[acp] → NAD + Stearoyl-[acyl-carrier protein]  (cytosol)

36. 3-oxoacyl-[acyl-carrier-protein] synthase (n-C12:1) (rxn07997_c0), EC 2.3.1.179, 2.3.1.41
   H+ + Malonyl-acyl-carrierprotein- + cis-dec-3-enoyl-[acyl-carrier protein] → CO2 + ACP + 3-oxo-cis-dodec-5-enoyl-[acyl-carrier protein]  (cytosol)
   Genes: NZ_CP016211_1_5654920_5653655

37. 3-oxoacyl-[acyl-carrier-protein] reductase (n-C12:1) (rxn07987_c0), EC 1.1.1.100
   H+ + NADPH + 3-oxo-cis-dodec-5-enoyl-[acyl-carrier protein] ⇌ NADP + (R)-3-hydroxy-cis-dodec-5-enoyl-[acyl-carrier protein]  (cytosol)
   Genes: NZ_CP016211_1_3427563_3426823

38. 3-hydroxyacyl-[acyl-carrier-protein] dehydratase (n-C12:1) (rxn07976_c0), EC 4.2.1.59, 4.2.1.58, 4.2.1.60, 4.2.1.61
   (R)-3-hydroxy-cis-dodec-5-enoyl-[acyl-carrier protein] → H2O + trans-3-cis-5-dodecenoyl-[acyl-carrier protein]  (cytosol)

39. enoyl-[acyl-carrier-protein] reductase (NADH) (n-C12:1) (rxn08386_c0), EC 1.3.1.9
   H+ + NADH + trans-3-cis-5-dodecenoyl-[acyl-carrier protein] ⇌ NAD + cis-dodec-5-enoyl-[acyl-carrier protein]  (cytosol)

40. 3-oxoacyl-[acyl-carrier-protein] synthase (n-C14:1) (rxn07998_c0), EC 2.3.1.179, 2.3.1.41
   H+ + Malonyl-acyl-carrierprotein- + cis-dodec-5-enoyl-[acyl-carrier protein] → CO2 + ACP + 3-oxo-cis-myristol-7-eoyl-[acyl-carrier protein]  (cytosol)
   Genes: NZ_CP016211_1_5654920_5653655

41. 3-oxoacyl-[acyl-carrier-protein] reductase (n-C14:1) (rxn07989_c0), EC 1.1.1.100
   H+ + NADPH + 3-oxo-cis-myristol-7-eoyl-[acyl-carrier protein] ⇌ NADP + (R)-3-hydroxy-cis-myristol-7-eoyl-[acyl-carrier protein]  (cytosol)
   Genes: NZ_CP016211_1_3427563_3426823

42. 3-hydroxyacyl-[acyl-carrier-protein] dehydratase (n-C14:1) (rxn07977_c0), EC 4.2.1.59, 4.2.1.58, 4.2.1.60, 4.2.1.61
   (R)-3-hydroxy-cis-myristol-7-eoyl-[acyl-carrier protein] → H2O + trans-3-cis-7-myristoleoyl-[acyl-carrier protein]  (cytosol)

43. enoyl-[acyl-carrier-protein] reductase (NADH) (n-C14:1) (rxn08390_c0), EC 1.3.1.9
   H+ + NADH + trans-3-cis-7-myristoleoyl-[acyl-carrier protein] ⇌ NAD + Tetradecenoyl-ACP  (cytosol)

44. 3-oxoacyl-[acyl-carrier-protein] synthase (n-C16:1) (rxn08000_c0), EC 2.3.1.179, 2.3.1.41
   H+ + Malonyl-acyl-carrierprotein- + Tetradecenoyl-ACP → CO2 + ACP + 3-oxo-cis-palm-9-eoyl-[acyl-carrier protein]  (cytosol)
   Genes: NZ_CP016211_1_5654920_5653655

45. 3-oxoacyl-[acyl-carrier-protein] reductase (n-C16:1) (rxn07991_c0), EC 1.1.1.100
   H+ + NADPH + 3-oxo-cis-palm-9-eoyl-[acyl-carrier protein] ⇌ NADP + (R)-3-hydroxy-cis-palm-9-eoyl-[acyl-carrier protein]  (cytosol)
   Genes: NZ_CP016211_1_3427563_3426823

46. 3-hydroxyacyl-[acyl-carrier-protein] dehydratase (n-C16:1) (rxn07978_c0), EC 4.2.1.59, 4.2.1.58, 4.2.1.60, 4.2.1.61
   (R)-3-hydroxy-cis-palm-9-eoyl-[acyl-carrier protein] → H2O + trans-3-cis-9-palmitoleoyl-[acyl-carrier protein]  (cytosol)

47. enoyl-[acyl-carrier-protein] reductase (NADH) (n-C16:1) (rxn08394_c0), EC 1.3.1.9
   H+ + NADH + trans-3-cis-9-palmitoleoyl-[acyl-carrier protein] ⇌ NAD + Hexadecenoyl-ACP  (cytosol)

48. 3-oxoacyl-[acyl-carrier-protein] synthase (n-C18:1) (rxn08002_c0), EC 2.3.1.179, 2.3.1.41
   H+ + Malonyl-acyl-carrierprotein- + Hexadecenoyl-ACP → CO2 + ACP + 3-oxo-cis-vacc-11-enoyl-[acyl-carrier protein]  (cytosol)
   Genes: NZ_CP016211_1_5654920_5653655

49. 3-oxoacyl-[acyl-carrier-protein] reductase (n-C18:1) (rxn07993_c0), EC 1.1.1.100
   H+ + NADPH + 3-oxo-cis-vacc-11-enoyl-[acyl-carrier protein] ⇌ NADP + (R)-3-hydroxy-cis-vacc-11-enoyl-[acyl-carrier protein]  (cytosol)
   Genes: NZ_CP016211_1_3427563_3426823

50. 3-hydroxyacyl-[acyl-carrier-protein] dehydratase (n-C18:1) (rxn07980_c0), EC 4.2.1.59, 4.2.1.58, 4.2.1.60, 4.2.1.61
   (R)-3-hydroxy-cis-vacc-11-enoyl-[acyl-carrier protein] → H2O + trans-3-cis-11-vacceoyl-[acyl-carrier protein]  (cytosol)

51. enoyl-[acyl-carrier-protein] reductase (NADH) (n-C18:1) (rxn08398_c0), EC 1.3.1.9
   H+ + NADH + trans-3-cis-11-vacceoyl-[acyl-carrier protein] ⇌ NAD + Octadecenoyl-ACP  (cytosol)

52. b-ketoacyl synthetase (Iso-C14:0) (rxn13667_c0), EC 2.3.1.179, 2.3.1.41
   12 H+ + 8 NADPH + 4 Malonyl-acyl-carrierprotein- + Iso-C6:0 ACP → 4 CO2 + 4 H2O + 8 NADP + 4 ACP + Iso-C14:0 ACP  (cytosol)
   Genes: NZ_CP016211_1_5654920_5653655

53. b-ketoacyl synthetase (Iso-C15:0) (rxn13668_c0), EC 2.3.1.179, 2.3.1.41
   12 H+ + 8 NADPH + 4 Malonyl-acyl-carrierprotein- + Iso-C7:0 ACP → 4 CO2 + 4 H2O + 8 NADP + 4 ACP + iso-C15:0 ACP  (cytosol)
   Genes: NZ_CP016211_1_5654920_5653655

54. b-ketoacyl synthetase (C15:0) (rxn13669_c0), EC 2.3.1.179, 2.3.1.41
   15 H+ + 10 NADPH + 5 Malonyl-acyl-carrierprotein- + Fatty Acid (n-C5:0 ACP) → 5 CO2 + 5 H2O + 10 NADP + 5 ACP + pentadecanoyl-ACP (n-C15:0ACP)  (cytosol)
   Genes: NZ_CP016211_1_5654920_5653655

55. b-ketoacyl synthetase (Iso-C16:0) (rxn13671_c0), EC 2.3.1.179, 2.3.1.41
   15 H+ + 10 NADPH + 5 Malonyl-acyl-carrierprotein- + Iso-C6:0 ACP → 5 CO2 + 5 H2O + 10 NADP + 5 ACP + Iso-C16:0 ACP  (cytosol)
   Genes: NZ_CP016211_1_5654920_5653655

56. b-ketoacyl synthetase (C17:0) (rxn13673_c0), EC 2.3.1.179, 2.3.1.41
   18 H+ + 12 NADPH + 6 Malonyl-acyl-carrierprotein- + Fatty Acid (n-C5:0 ACP) → 6 CO2 + 6 H2O + 12 NADP + 6 ACP + heptadecanoyl-ACP (n-C17:0ACP)  (cytosol)
   Genes: NZ_CP016211_1_5654920_5653655

Genes: NZ_CP016211_1_13304001_13305551, NZ_CP016211_1_13551650_13550145, NZ_CP016211_1_3178756_3177104, NZ_CP016211_1_5282130_5280631, NZ_CP016211_1_8035431_8036960, NZ_CP016211_1_8438867_8440465, NZ_CP016211_1_9373393_9375018, NZ_CP016211_1_3427563_3426823, NZ_CP016211_1_13983376_13982402, NZ_CP016211_1_3443720_3442746, NZ_CP016211_1_5654920_5653655, NZ_CP016211_1_5961538_5960567